EMBL GEMs Orrella dioscoreae: Lysine metabolism
Organism: Orrella dioscoreae
12 reactions and 5 genes.
The model file names no subsystems; reactions are grouped by the subsystem or pathway that their identifiers have in BiGG, VMH, KEGG or MetaCyc, so a group may be only a fragment of its pathway.

- L-Glutamate + 2 Oxoadipate <=> 2-Oxoglutarate + L 2 Aminoadipate in the cytosol. 2 aminoadipate transaminase (EC 2.6.1.39), no gene assigned.
- 2-Oxoglutarate + D-Lysine <=> D-Glutamate + 6-Amino-2-oxohexanoate in the cytosol. D Lysine2 oxoglutarate aminotransferase, encoded by WP_067752687.1.
- 6-Amino-2-oxohexanoate <=> H2O + Delta1-Piperideine-2-carboxylate in the cytosol. PPD2CSPp spontaneous cyclization reaction, no gene assigned.
- H+ + NADPH + Delta1-Piperideine-2-carboxylate => NADP+ + L-Pipecolate in the cytosol. L PipecolateNADP 2 oxidoreductase (EC 1.5.1.21), encoded by WP_067756613.1.
- O2 + L-Pipecolate => H+ + Hydrogen peroxide + 2,3,4,5-Tetrahydropyridine-2-carboxylate in the cytosol. L Pipecolateoxygen 1 6 oxidoreductase (EC 1.5.3.7), no gene assigned.
- H+ + H2O + 2,3,4,5-Tetrahydropyridine-2-carboxylate <=> L 2 Aminoadipate 6 semialdehyde in the cytosol. AAPSAS (EC 1.2.1.31, 1.4.1.18), no gene assigned.
- H2O + NAD+ + L 2 Aminoadipate 6 semialdehyde => 2 H+ + NADH + L 2 Aminoadipate in the cytosol. L-aminoadipate-semialdehyde dehydrogenase (NADH) (EC 1.2.1.31), no gene assigned.
- Pyruvate + D-Lysine <=> D-Alanine + 6-Amino-2-oxohexanoate in the cytosol. D Lysinepyruvate aminotransferase, encoded by WP_067752687.1.
- L-Lysine <=> D-Lysine in the cytosol. Lysine racemase (EC 5.1.1.9), no gene assigned.
- H+ + 2 Oxoadipate + Lipoamide => CO2 + S-Glutaryldihydrolipoamide in the cytosol. 2 Oxoadipatelipoamde 2 oxidoreductase decarboxylating and acceptor succinylating (EC 1.2.4.2), encoded by WP_067751721.1.
- CoA + S-Glutaryldihydrolipoamide => Dihydrolipoamide + Glutaryl-CoA in the cytosol. Glutaryl CoAdihydrolipoamide S succinyltransferase (EC 2.3.1.61), encoded by WP_067751724.1.
- FAD + H+ + Glutaryl-CoA => Crotonoyl-CoA + CO2 + FADH2 in the cytosol. Glutaryl-CoA dehydrogenase (citosol) (EC 1.3.99.7), encoded by WP_067753141.1.